Tetrahydrofolate biosynthesis in Halorubrum cibi

Class: Cofactor biosynthesis. Proteins placed by automatic annotation (unreviewed entries).

Sub-pathway: 2-amino-4-hydroxy-6-hydroxymethyl-7,8-dihydropteridine diphosphate from 7,8-dihydroneopterin triphosphate
Step 3 of 4: dihydroneopterin aldolase (EC 4.1.2.25). Genes: mptD (SAMN06264867_104272, A0A521CKJ0)
  7,8-dihydroneopterin = 6-hydroxymethyl-7,8-dihydropterin + glycolaldehyde [RHEA:10540]
Step 4 of 4: 2-amino-4-hydroxy-6-hydroxymethyldihydropteridine diphosphokinase (EC 2.7.6.3). Genes: mptE (SAMN06264867_11087, A0A521EEN4)
  6-hydroxymethyl-7,8-dihydropterin + ATP = (7,8-dihydropterin-6-yl)methyl diphosphate + AMP + H(+) [RHEA:11412]
